A KEGG organism pathway
Organism: Chlorobium phaeobacteroides BS1 (Prokaryotes > Bacteria > Chlorobiota > Chlorobium)
Derived from the reference map by orthology, which does not show that the pathway is active here.

Reaction sequence 1 (genes listed for only part of it):
1. Acetyl-CoA + Oxaloacetate <=> Citrate. Citrate + CoA <=> Acetyl-CoA + H2O + Oxaloacetate (R00351, EC 2.3.3.1). Catalysed by citrate synthase: Cphamn1_2068.
2. Citrate <=> Isocitrate. Citrate <=> cis-Aconitate + H2O (R01325, EC 4.2.1.3). Catalysed by aconitate hydratase 2 / 2-methylisocitrate dehydratase: Cphamn1_1817; aconitate hydratase A / 2-methylisocitrate dehydratase: Cphamn1_2466. Then: Isocitrate <=> cis-Aconitate + H2O (R01900, EC 4.2.1.3). Catalysed by aconitate hydratase 2 / 2-methylisocitrate dehydratase: Cphamn1_1817; aconitate hydratase A / 2-methylisocitrate dehydratase: Cphamn1_2466. Alternatively: Citrate <=> Isocitrate (R01324, EC 4.2.1.3). Catalysed by aconitate hydratase 2 / 2-methylisocitrate dehydratase: Cphamn1_1817; aconitate hydratase A / 2-methylisocitrate dehydratase: Cphamn1_2466.
3. Isocitrate => 2-Oxoglutarate. Isocitrate + NADP+ <=> Oxalosuccinate + NADPH + H+ (R01899, EC 1.1.1.42). Catalysed by isocitrate dehydrogenase: Cphamn1_0799. Then: Oxalosuccinate <=> 2-Oxoglutarate + CO2 (R00268, EC 1.1.1.42). Catalysed by isocitrate dehydrogenase: Cphamn1_0799. Alternatively: Isocitrate + NADP+ <=> 2-Oxoglutarate + CO2 + NADPH + H+ (R00267, EC 1.1.1.42). Catalysed by isocitrate dehydrogenase: Cphamn1_0799.
4. 2-Oxoglutarate + Enzyme N6-(lipoyl)lysine => [Dihydrolipoyllysine-residue succinyltransferase] S-succinyldihydrolipoyllysine. Reaction R00621 then R03316 or R01700. No gene is listed for this step.
5. [Dihydrolipoyllysine-residue succinyltransferase] S-succinyldihydrolipoyllysine <=> Succinyl-CoA + Enzyme N6-(dihydrolipoyl)lysine. Reaction R02570. No gene is listed for this step.
6. Enzyme N6-(dihydrolipoyl)lysine <=> Enzyme N6-(lipoyl)lysine. Enzyme N6-(dihydrolipoyl)lysine + NAD+ <=> Enzyme N6-(lipoyl)lysine + NADH + H+ (R07618, EC 1.8.1.4). Catalysed by dihydrolipoyl dehydrogenase: Cphamn1_1045.
- Alternative to steps 4-5: 2-Oxoglutarate <=> Succinyl-CoA. 2 Reduced ferredoxin + Succinyl-CoA + CO2 + 2 H+ <=> 2 Oxidized ferredoxin + 2-Oxoglutarate + CoA (R01197, EC 1.2.7.11, 1.2.7.3). Catalysed by 2-oxoglutarate/2-oxoacid ferredoxin oxidoreductase subunit alpha: Cphamn1_0327, Cphamn1_1033; 2-oxoglutarate/2-oxoacid ferredoxin oxidoreductase subunit beta: Cphamn1_0326, Cphamn1_1034.
7. Succinyl-CoA <=> Succinate. ATP + Succinate + CoA <=> ADP + Orthophosphate + Succinyl-CoA (R00405, EC 6.2.1.5). Catalysed by succinyl-CoA synthetase alpha subunit: Cphamn1_0437; succinyl-CoA synthetase beta subunit: Cphamn1_0667.
8. Succinate <=> Fumarate. Quinone + Succinate <=> Hydroquinone + Fumarate (R02164, EC 1.3.5.1). Catalysed by succinate dehydrogenase flavoprotein subunit: Cphamn1_0284, Cphamn1_2514; succinate dehydrogenase iron-sulfur subunit: Cphamn1_0285, Cphamn1_1699; succinate dehydrogenase cytochrome b subunit: Cphamn1_0286, Cphamn1_2516; succinate dehydrogenase membrane anchor subunit: Cphamn1_2515.
9. Fumarate <=> (S)-Malate. (S)-Malate <=> Fumarate + H2O (R01082, EC 4.2.1.2). Catalysed by fumarate hydratase, class II: Cphamn1_1189.
10. (S)-Malate <=> Oxaloacetate. (S)-Malate + NAD+ <=> Oxaloacetate + NADH + H+ (R00342, EC 1.1.1.37). Catalysed by malate dehydrogenase: Cphamn1_0832.

Further reactions:
- Pyruvate <=> Acetyl-CoA. 2 Reduced ferredoxin + Acetyl-CoA + CO2 + 2 H+ <=> 2 Oxidized ferredoxin + Pyruvate + CoA (R01196, EC 1.2.7.1, 1.2.7.11). Catalysed by 2-oxoglutarate/2-oxoacid ferredoxin oxidoreductase subunit alpha: Cphamn1_0327, Cphamn1_1033; 2-oxoglutarate/2-oxoacid ferredoxin oxidoreductase subunit beta: Cphamn1_0326, Cphamn1_1034; pyruvate-ferredoxin/flavodoxin oxidoreductase: Cphamn1_0589.
- Acetyl-CoA + Oxaloacetate <=> Citrate. ATP + Citrate + CoA <=> ADP + Orthophosphate + Acetyl-CoA + Oxaloacetate (R00352, EC 2.3.3.8). Catalysed by ATP-citrate lyase alpha-subunit: Cphamn1_1351; ATP-citrate lyase beta-subunit: Cphamn1_1350.
- Oxaloacetate => Phosphoenolpyruvate. GTP + Oxaloacetate <=> GDP + Phosphoenolpyruvate + CO2 (R00431, EC 4.1.1.32). Catalysed by phosphoenolpyruvate carboxykinase (GTP): Cphamn1_0033.
- Oxaloacetate => Phosphoenolpyruvate. ITP + Oxaloacetate <=> IDP + Phosphoenolpyruvate + CO2 (R00726, EC 4.1.1.32). Catalysed by phosphoenolpyruvate carboxykinase (GTP): Cphamn1_0033.
- Pyruvate => Oxaloacetate. ATP + Pyruvate + HCO3- <=> ADP + Orthophosphate + Oxaloacetate (R00344, EC 6.4.1.1). Catalysed by pyruvate carboxylase subunit B: Cphamn1_1200.

Name of this pathway: Citrate cycle (TCA cycle) - Chlorobium phaeobacteroides BS1
KEGG pathway cpb00020
Class: Metabolism > Carbohydrate metabolism

Modules complete in this genome:
- Citrate cycle, first carbon oxidation, oxaloacetate => 2-oxoglutarate (M00010)
- Citrate cycle, second carbon oxidation, 2-oxoglutarate => oxaloacetate (M00011)
- Gluconeogenesis, oxaloacetate => fructose-6P (M00003)
- Citrate cycle (TCA cycle, Krebs cycle) (M00009)
- Pyruvate oxidation, pyruvate => acetyl-CoA (M00307)
